A KEGG organism pathway
Organism: Formosa sediminum (Prokaryotes > Bacteria > Bacteroidota > Formosa)
The steps and any description are KEGG's general ones. This genome's genes are matched to them by orthology.

Reactions:
- gamma-L-Glutamyl-L-cysteine => Glutathione. ATP + gamma-L-Glutamyl-L-cysteine + Glycine <=> ADP + Orthophosphate + Glutathione (R00497, EC 6.3.2.3). Catalysed by glutathione synthase: FNB79_15015.
- 5-Oxoproline => L-Glutamate. ATP + 5-Oxoproline + 2 H2O <=> ADP + Orthophosphate + L-Glutamate (R00251, EC 3.5.2.9). Catalysed by 5-oxoprolinase (ATP-hydrolysing) subunit A: pxpA (FNB79_13220).
- NADPH + Glutathione disulfide => NADP+ + Glutathione. 2 Glutathione + NADP+ <=> Glutathione disulfide + NADPH + H+ (R00115, EC 1.8.1.7). Catalysed by glutathione reductase (NADPH): FNB79_04465.
- Glutathione => Cys-Gly + L-Glutamate. Glutathione + H2O <=> Cys-Gly + L-Glutamate (R00494, EC 3.4.19.13). Catalysed by gamma-glutamyltranspeptidase / glutathione hydrolase: ggt (FNB79_10575), ggt (FNB79_13270).
- Cys-Gly => Glycine + L-Cysteine. Cys-Gly + H2O <=> L-Cysteine + Glycine (R00899, EC 3.4.11.2, 3.4.13.-). Catalysed by aminopeptidase N: FNB79_05885, FNB79_15650; dipeptidase D: FNB79_15970.
- Glutathione + L-Amino acid => (5-L-Glutamyl)-L-amino acid + Cys-Gly. Glutathione + L-Amino acid <=> Cys-Gly + (5-L-Glutamyl)-L-amino acid (R01262, EC 2.3.2.2). Catalysed by gamma-glutamyltranspeptidase / glutathione hydrolase: ggt.
- R-S-Glutathione => R-S-Cysteinylglycine + L-Glutamate. R-S-Glutathione + H2O <=> R-S-Cysteinylglycine + L-Glutamate (R03916, EC 2.3.2.2). Catalysed by gamma-glutamyltranspeptidase / glutathione hydrolase: ggt.
- R-S-Cysteinylglycine => S-Substituted L-cysteine + Glycine. R-S-Cysteinylglycine + H2O <=> S-Substituted L-cysteine + Glycine (R04951, EC 3.4.11.2, 3.4.13.-). Catalysed by aminopeptidase N: FNB79_05885, FNB79_15650; dipeptidase D: FNB79_15970.
- NADP+ => NADPH. Isocitrate + NADP+ <=> 2-Oxoglutarate + CO2 + NADPH + H+ (R00267, EC 1.1.1.42). Catalysed by isocitrate dehydrogenase: FNB79_00060.

Other genes on the map:
- [EC:3.4.13.-]

The pathway described above: Glutathione metabolism - Formosa sediminum
KEGG pathway fop00480
Class: Metabolism > Metabolism of other amino acids
